FMN biosynthesis in Symmachiella macrocystis

Class: Cofactor biosynthesis. Proteins placed by automatic annotation (unreviewed entries).

Sub-pathway: FMN from riboflavin (ATP route)
Step 1 of 1: riboflavin kinase (EC 2.7.1.26); FAD synthase (EC 2.7.7.2). Genes: ribF (CA54_11820, A0A5C6BJV9)
  riboflavin + ATP = FMN + ADP + H(+) [RHEA:14357]
  FMN + ATP + H(+) = FAD + diphosphate [RHEA:17237]
